RNA biosynthesis > transcriptional regulation > transcription factor (GeBP)
Cenchrus purpureus, MapMan bin assignment (PLAZA 5.0)

Identifier: 15.5.28
Parent bin: RNA biosynthesis > transcriptional regulation

Genes assigned to this bin (16):
GWHGAORA019349, GWHGAORA049701, GWHGAORA036635, GWHGAORA053153, GWHGAORA036647, GWHGAORA064139, GWHGAORA016906, GWHGAORA045714, GWHGAORA047819, GWHGAORA001900, GWHGAORA006177, GWHGAORA001899, GWHGAORA056097, GWHGAORA064145, GWHGAORA033174, GWHGAORA007949
